Organism: Punica granatum
Source: MapMan bin assignment (PLAZA 5.0)

Component alpha (2):
PGR031G2636 PGR119G0475

Component beta (1):
PGR083G0538

MapMan bin: RNA biosynthesis > RNA polymerase II-dependent transcription > transcription initiation > TATA box-binding protein (TBP) regulation > NC2 regulator heterodimer
Identifier: 15.3.3.6.1
Parent bin: RNA biosynthesis > RNA polymerase II-dependent transcription > transcription initiation > TATA box-binding protein (TBP) regulation
Child terms with annotated genes: RNA biosynthesis > RNA polymerase II-dependent transcription > transcription initiation > TATA box-binding protein (TBP) regulation > NC2 regulator heterodimer > component alpha (2); RNA biosynthesis > RNA polymerase II-dependent transcription > transcription initiation > TATA box-binding protein (TBP) regulation > NC2 regulator heterodimer > component beta (1)
